Cd2
Organism: Rattus norvegicus (translated from human by orthology)
Evidence: text mining, prediction, high-throughput screens or automatic expansion of pathway diagrams; not curated as such by hand
Identifier: P08921
Protein name: T-cell surface antigen CD2

Text-mined or predicted regulation:
- A6HB98 induces transcription of Cd2 [ExTRI; PMID 15728486]
- A6JNM5 induces transcription of Cd2 [ExTRI; PMID 9590239]
- Gata4 (Transcription factor GATA-4) induces transcription of Cd2 [ExTRI; PMID 22923619]
- Maf induces transcription of Cd2 [ExTRI; PMID 15495158]
- Nfkb1 induces transcription of Cd2 [ExTRI; PMID 7905283]
- Nfkb2 induces transcription of Cd2 [ExTRI; PMID 9268307]
- Nr1h3 induces transcription of Cd2 [ExTRI; PMID 19682978]
- Tp53 (Cellular tumor antigen p53) induces transcription of Cd2 [ExTRI; PMID 18059034]
- Transcription factors without a cited paper, each regulates transcription of Cd2: A0A8I5ZMQ8, Ets1, Spi1, Tal1 [PAZAR, DoRothEA confidence D]; Setdb1 [ENCODE-proximal]